Osmoregulated periplasmic glucan (OPG) biosynthesis in Xanthomonas oryzae pv. oryzae PXO99A

Class: Glycan metabolism. Proteins placed by automatic annotation (unreviewed entries).

Other members. Genes: opgH (PXO_04141, A0A0K0GH60)
